Nutrient uptake > phosphorus assimilation > phosphate signalling > transcription factor (PHR1)
Lactuca sativa, MapMan bin assignment (PLAZA 5.0)

Identifier: 25.3.1.1
Parent bin: Nutrient uptake > phosphorus assimilation > phosphate signalling

Genes assigned to this bin (5):
- Lsat_1_v5_gn_6_60361
- Lsat_1_v5_gn_1_72761
- Lsat_1_v5_gn_5_183281
- Lsat_1_v5_gn_0_580
- Lsat_1_v5_gn_9_11321
